A KEGG organism pathway
Organism: Lottia gigantea (owl limpet) (Eukaryotes > Animals > other Protostomes > Mollusks)
Genes are placed on KEGG's reference pathway by orthology. The organism may not use every step.

Reaction sequence 1:
(1) L-Leucine <=> 4-Methyl-2-oxopentanoate. L-Leucine + 2-Oxoglutarate <=> 4-Methyl-2-oxopentanoate + L-Glutamate (R01090, EC 2.6.1.42). Catalysed by branched-chain amino acid aminotransferase: LOTGIDRAFT_163115.
(2) 4-Methyl-2-oxopentanoate + Enzyme N6-(lipoyl)lysine => [Dihydrolipoyllysine-residue (2-methylpropanoyl)transferase] S-(3-methylbutanoyl)dihydrolipoyllysine. 4-Methyl-2-oxopentanoate + Thiamin diphosphate <=> 3-Methyl-1-hydroxybutyl-ThPP + CO2 (R07601, EC 1.2.4.4). Catalysed by 2-oxoisovalerate dehydrogenase E1 component subunit alpha: LOTGIDRAFT_175510, LOTGIDRAFT_202459; 2-oxoisovalerate dehydrogenase E1 component subunit beta: LOTGIDRAFT_178544. Then: 3-Methyl-1-hydroxybutyl-ThPP + Enzyme N6-(lipoyl)lysine <=> [Dihydrolipoyllysine-residue (2-methylpropanoyl)transferase] S-(3-methylbutanoyl)dihydrolipoyllysine + Thiamin diphosphate (R07602, EC 1.2.4.4). Catalysed by 2-oxoisovalerate dehydrogenase E1 component subunit alpha: LOTGIDRAFT_175510, LOTGIDRAFT_202459; 2-oxoisovalerate dehydrogenase E1 component subunit beta: LOTGIDRAFT_178544.
(3) [Dihydrolipoyllysine-residue (2-methylpropanoyl)transferase] S-(3-methylbutanoyl)dihydrolipoyllysine => 3-Methylbutanoyl-CoA + Enzyme N6-(dihydrolipoyl)lysine. 3-Methylbutanoyl-CoA + Enzyme N6-(dihydrolipoyl)lysine <=> CoA + [Dihydrolipoyllysine-residue (2-methylpropanoyl)transferase] S-(3-methylbutanoyl)dihydrolipoyllysine (R04097, EC 2.3.1.168). Catalysed by 2-oxoisovalerate dehydrogenase E2 component (dihydrolipoyl transacylase): LOTGIDRAFT_120617.
(4) Enzyme N6-(dihydrolipoyl)lysine => Enzyme N6-(lipoyl)lysine. Enzyme N6-(dihydrolipoyl)lysine + NAD+ <=> Enzyme N6-(lipoyl)lysine + NADH + H+ (R07618, EC 1.8.1.4). Catalysed by dihydrolipoyl dehydrogenase: LOTGIDRAFT_219043.
(5) From the product of step 3: 3-Methylbutanoyl-CoA => 3-Methylcrotonyl-CoA. 3-Methylbutanoyl-CoA + FAD <=> 3-Methylcrotonyl-CoA + FADH2 (R04095, EC 1.3.8.4, 1.3.8.7). Catalysed by acyl-CoA dehydrogenase: LOTGIDRAFT_190317; isovaleryl-CoA dehydrogenase: LOTGIDRAFT_201069.
(6) 3-Methylcrotonyl-CoA => 3-Methylglutaconyl-CoA. ATP + 3-Methylcrotonyl-CoA + HCO3- <=> ADP + Orthophosphate + 3-Methylglutaconyl-CoA (R04138, EC 6.4.1.4). Catalysed by 3-methylcrotonyl-CoA carboxylase alpha subunit: LOTGIDRAFT_103911; 3-methylcrotonyl-CoA carboxylase beta subunit: LOTGIDRAFT_111576, LOTGIDRAFT_197533.
(7) 3-Methylglutaconyl-CoA <=> (S)-3-Hydroxy-3-methylglutaryl-CoA. (S)-3-Hydroxy-3-methylglutaryl-CoA <=> 3-Methylglutaconyl-CoA + H2O (R02085, EC 4.2.1.18). Catalysed by methylglutaconyl-CoA hydratase: LOTGIDRAFT_186751.
(8) (S)-3-Hydroxy-3-methylglutaryl-CoA => Acetoacetate. (S)-3-Hydroxy-3-methylglutaryl-CoA <=> Acetyl-CoA + Acetoacetate (R01360, EC 4.1.3.4). Catalysed by hydroxymethylglutaryl-CoA lyase: LOTGIDRAFT_222853.

Reaction sequence 2:
(1) Propanoyl-CoA => (S)-Methylmalonyl-CoA. ATP + Propanoyl-CoA + HCO3- <=> ADP + Orthophosphate + (S)-Methylmalonyl-CoA (R01859, EC 6.4.1.3). Catalysed by propionyl-CoA carboxylase alpha subunit: LOTGIDRAFT_138757; propionyl-CoA carboxylase beta subunit: LOTGIDRAFT_116228.
(2) (S)-Methylmalonyl-CoA <=> (R)-Methylmalonyl-CoA. (R)-Methylmalonyl-CoA <=> (S)-Methylmalonyl-CoA (R02765, EC 5.1.99.1). Catalysed by methylmalonyl-CoA/ethylmalonyl-CoA epimerase: LOTGIDRAFT_140877.
(3) (R)-Methylmalonyl-CoA <=> Succinyl-CoA (R00833, EC 5.4.99.2). Catalysed by methylmalonyl-CoA mutase: LOTGIDRAFT_227052.

Further reactions:
  3-Methyl-2-oxobutanoic acid + Thiamin diphosphate => 2-Methyl-1-hydroxypropyl-ThPP. 3-Methyl-2-oxobutanoic acid + Thiamin diphosphate <=> 2-Methyl-1-hydroxypropyl-ThPP + CO2 (R07599, EC 1.2.4.4). Catalysed by 2-oxoisovalerate dehydrogenase E1 component subunit alpha: LOTGIDRAFT_175510, LOTGIDRAFT_202459; 2-oxoisovalerate dehydrogenase E1 component subunit beta: LOTGIDRAFT_178544.
  2-Methyl-1-hydroxypropyl-ThPP + Enzyme N6-(lipoyl)lysine <=> [Dihydrolipoyllysine-residue (2-methylpropanoyl)transferase] S-(2-methylpropanoyl)dihydrolipoyllysine + Thiamin diphosphate (R07600, EC 1.2.4.4). Catalysed by 2-oxoisovalerate dehydrogenase E1 component subunit alpha: LOTGIDRAFT_175510, LOTGIDRAFT_202459; 2-oxoisovalerate dehydrogenase E1 component subunit beta: LOTGIDRAFT_178544.
  (S)-3-Methyl-2-oxopentanoic acid + Thiamin diphosphate => 2-Methyl-1-hydroxybutyl-ThPP. (S)-3-Methyl-2-oxopentanoic acid + Thiamin diphosphate <=> 2-Methyl-1-hydroxybutyl-ThPP + CO2 (R07603, EC 1.2.4.4). Catalysed by 2-oxoisovalerate dehydrogenase E1 component subunit alpha: LOTGIDRAFT_175510, LOTGIDRAFT_202459; 2-oxoisovalerate dehydrogenase E1 component subunit beta: LOTGIDRAFT_178544.
  Enzyme N6-(lipoyl)lysine + 2-Methyl-1-hydroxybutyl-ThPP => [Dihydrolipoyllysine-residue (2-methylpropanoyl)transferase] S-(2-methylbutanoyl)dihydrolipoyllysine + Thiamin diphosphate. 2-Methyl-1-hydroxybutyl-ThPP + Enzyme N6-(lipoyl)lysine <=> [Dihydrolipoyllysine-residue (2-methylpropanoyl)transferase] S-(2-methylbutanoyl)dihydrolipoyllysine + Thiamin diphosphate (R07604, EC 1.2.4.4). Catalysed by 2-oxoisovalerate dehydrogenase E1 component subunit alpha: LOTGIDRAFT_175510, LOTGIDRAFT_202459; 2-oxoisovalerate dehydrogenase E1 component subunit beta: LOTGIDRAFT_178544.
  [Dihydrolipoyllysine-residue (2-methylpropanoyl)transferase] S-(2-methylbutanoyl)dihydrolipoyllysine => (S)-2-Methylbutanoyl-CoA + Enzyme N6-(dihydrolipoyl)lysine. (S)-2-Methylbutanoyl-CoA + Enzyme N6-(dihydrolipoyl)lysine <=> CoA + [Dihydrolipoyllysine-residue (2-methylpropanoyl)transferase] S-(2-methylbutanoyl)dihydrolipoyllysine (R03174, EC 2.3.1.168). Catalysed by 2-oxoisovalerate dehydrogenase E2 component (dihydrolipoyl transacylase): LOTGIDRAFT_120617.
  (S)-2-Methylbutanoyl-CoA => 2-Methylbut-2-enoyl-CoA. (S)-2-Methylbutanoyl-CoA + Acceptor <=> 2-Methylbut-2-enoyl-CoA + Reduced acceptor (R03172, EC 1.3.8.1, 1.3.8.5, 1.3.8.7). Catalysed by butyryl-CoA dehydrogenase: LOTGIDRAFT_131888; acyl-CoA dehydrogenase: LOTGIDRAFT_190317; short-chain 2-methylacyl-CoA dehydrogenase: LOTGIDRAFT_235352.
  2-Methylbut-2-enoyl-CoA => (2S,3S)-3-Hydroxy-2-methylbutanoyl-CoA. (2S,3S)-3-Hydroxy-2-methylbutanoyl-CoA <=> 2-Methylbut-2-enoyl-CoA + H2O (R04204, EC 4.2.1.17). Catalysed by enoyl-CoA hydratase: LOTGIDRAFT_229152; enoyl-CoA hydratase / 3-hydroxyacyl-CoA dehydrogenase / 3,2-trans-enoyl-CoA isomerase: LOTGIDRAFT_202473; enoyl-CoA hydratase / long-chain 3-hydroxyacyl-CoA dehydrogenase: LOTGIDRAFT_112349.
  (2S,3S)-3-Hydroxy-2-methylbutanoyl-CoA <=> 2-Methylacetoacetyl-CoA. (2S,3S)-3-Hydroxy-2-methylbutanoyl-CoA + NAD+ <=> 2-Methylacetoacetyl-CoA + NADH + H+ (R04203, EC 1.1.1.178, 1.1.1.35). Catalysed by 3-hydroxyacyl-CoA dehydrogenase: LOTGIDRAFT_203490; enoyl-CoA hydratase / 3-hydroxyacyl-CoA dehydrogenase / 3,2-trans-enoyl-CoA isomerase: LOTGIDRAFT_202473; 3-hydroxyacyl-CoA dehydrogenase / 3-hydroxy-2-methylbutyryl-CoA dehydrogenase: LOTGIDRAFT_130767, LOTGIDRAFT_130874.
  2-Methylacetoacetyl-CoA => Propanoyl-CoA + Acetyl-CoA. Propanoyl-CoA + Acetyl-CoA <=> CoA + 2-Methylacetoacetyl-CoA (R00927, EC 2.3.1.16). Catalysed by acetyl-CoA acyltransferase 2: LOTGIDRAFT_219437; acetyl-CoA acyltransferase: LOTGIDRAFT_157797; acetyl-CoA acyltransferase 1: LOTGIDRAFT_134529.
  Acetyl-CoA <=> Acetoacetyl-CoA. 2 Acetyl-CoA <=> CoA + Acetoacetyl-CoA (R00238, EC 2.3.1.16, 2.3.1.9). Catalysed by acetyl-CoA C-acetyltransferase: LOTGIDRAFT_105979, LOTGIDRAFT_200818; acetyl-CoA acyltransferase 2: LOTGIDRAFT_219437; acetyl-CoA acyltransferase: LOTGIDRAFT_157797; acetyl-CoA acyltransferase 1: LOTGIDRAFT_134529.
  Acetyl-CoA + Acetoacetyl-CoA => (S)-3-Hydroxy-3-methylglutaryl-CoA. (S)-3-Hydroxy-3-methylglutaryl-CoA + CoA <=> Acetyl-CoA + H2O + Acetoacetyl-CoA (R01978, EC 2.3.3.10). Catalysed by hydroxymethylglutaryl-CoA synthase: LOTGIDRAFT_102908.
  [Dihydrolipoyllysine-residue (2-methylpropanoyl)transferase] S-(2-methylpropanoyl)dihydrolipoyllysine => 2-Methylpropanoyl-CoA + Enzyme N6-(dihydrolipoyl)lysine. 2-Methylpropanoyl-CoA + Enzyme N6-(dihydrolipoyl)lysine <=> CoA + [Dihydrolipoyllysine-residue (2-methylpropanoyl)transferase] S-(2-methylpropanoyl)dihydrolipoyllysine (R02662, EC 2.3.1.168). Catalysed by 2-oxoisovalerate dehydrogenase E2 component (dihydrolipoyl transacylase): LOTGIDRAFT_120617.
  2-Methylpropanoyl-CoA => 2-Methylprop-2-enoyl-CoA. 2-Methylpropanoyl-CoA + Acceptor <=> 2-Methylprop-2-enoyl-CoA + Reduced acceptor (R02661, EC 1.3.8.1, 1.3.8.5, 1.3.8.7, 1.3.99.-). Catalysed by butyryl-CoA dehydrogenase: LOTGIDRAFT_131888; acyl-CoA dehydrogenase: LOTGIDRAFT_190317; short-chain 2-methylacyl-CoA dehydrogenase: LOTGIDRAFT_235352; isobutyryl-CoA dehydrogenase: LOTGIDRAFT_229142.
  2-Methylprop-2-enoyl-CoA => (S)-3-Hydroxyisobutyryl-CoA. 2-Methylprop-2-enoyl-CoA + H2O <=> (S)-3-Hydroxyisobutyryl-CoA (R04224, EC 4.2.1.17). Catalysed by enoyl-CoA hydratase: LOTGIDRAFT_229152; enoyl-CoA hydratase / 3-hydroxyacyl-CoA dehydrogenase / 3,2-trans-enoyl-CoA isomerase: LOTGIDRAFT_202473; enoyl-CoA hydratase / long-chain 3-hydroxyacyl-CoA dehydrogenase: LOTGIDRAFT_112349.
  (S)-3-Hydroxyisobutyryl-CoA => (S)-3-Hydroxyisobutyrate. (S)-3-Hydroxyisobutyryl-CoA + H2O <=> CoA + (S)-3-Hydroxyisobutyrate (R05064, EC 3.1.2.4). Catalysed by 3-hydroxyisobutyryl-CoA hydrolase: LOTGIDRAFT_177835.
  (S)-3-Hydroxyisobutyrate <=> (S)-Methylmalonate semialdehyde. (S)-3-Hydroxyisobutyrate + NAD+ <=> (S)-Methylmalonate semialdehyde + NADH + H+ (R05066, EC 1.1.1.31). Catalysed by 3-hydroxyisobutyrate dehydrogenase: LOTGIDRAFT_164490.
  (S)-Methylmalonate semialdehyde => Methylmalonate. (S)-Methylmalonate semialdehyde + NAD+ + H2O <=> Methylmalonate + NADH + H+ (R03869, EC 1.2.1.3). Catalysed by aldehyde dehydrogenase (NAD+): LOTGIDRAFT_177987, LOTGIDRAFT_216152; aldehyde dehydrogenase family 9 member A1: LOTGIDRAFT_139335; aldehyde dehydrogenase family 7 member A1: LOTGIDRAFT_112613.
  Methylmalonate => (R)-Methylmalonyl-CoA. Methylmalonate + CoA + ATP <=> (R)-Methylmalonyl-CoA + AMP + Diphosphate (R03383, EC 6.2.1.-). Catalysed by malonyl-CoA/methylmalonyl-CoA synthetase: LOTGIDRAFT_179813.
  3-Methylcrotonyl-CoA <=> 3-Hydroxyisovaleryl-CoA. 3-Hydroxyisovaleryl-CoA <=> 3-Methylcrotonyl-CoA + H2O (R04137, EC 4.2.1.17). Catalysed by enoyl-CoA hydratase: LOTGIDRAFT_229152; enoyl-CoA hydratase / 3-hydroxyacyl-CoA dehydrogenase / 3,2-trans-enoyl-CoA isomerase: LOTGIDRAFT_202473; enoyl-CoA hydratase / long-chain 3-hydroxyacyl-CoA dehydrogenase: LOTGIDRAFT_112349.
  Acetoacetate <=> Acetoacetyl-CoA. Succinyl-CoA + Acetoacetate <=> Succinate + Acetoacetyl-CoA (R00410, EC 2.8.3.5). Catalysed by 3-oxoacid CoA-transferase: LOTGIDRAFT_126331.
  Acetoacetate => Acetoacetyl-CoA. ATP + Acetoacetate + CoA <=> AMP + Diphosphate + Acetoacetyl-CoA (R01357, EC 6.2.1.16). Catalysed by acetoacetyl-CoA synthetase: LOTGIDRAFT_187643.
  L-Valine <=> 3-Methyl-2-oxobutanoic acid. L-Valine + 2-Oxoglutarate <=> 3-Methyl-2-oxobutanoic acid + L-Glutamate (R01214, EC 2.6.1.42). Catalysed by branched-chain amino acid aminotransferase: LOTGIDRAFT_163115.
  (R)-3-Amino-2-methylpropanoate <=> 2-Methyl-3-oxopropanoate. (R)-3-Amino-2-methylpropanoate + Pyruvate <=> 2-Methyl-3-oxopropanoate + L-Alanine (R02050, EC 2.6.1.40). Catalysed by alanine-glyoxylate transaminase / (R)-3-amino-2-methylpropionate-pyruvate transaminase: LOTGIDRAFT_132142.
  2-Methyl-3-oxopropanoate => Propanoyl-CoA. 2-Methyl-3-oxopropanoate + CoA + NAD+ <=> Propanoyl-CoA + CO2 + NADH + H+ (R00922, EC 1.2.1.27). Catalysed by malonate-semialdehyde dehydrogenase (acetylating) / methylmalonate-semialdehyde dehydrogenase: LOTGIDRAFT_194671.
  L-Isoleucine <=> (S)-3-Methyl-2-oxopentanoic acid. L-Isoleucine + 2-Oxoglutarate <=> (S)-3-Methyl-2-oxopentanoic acid + L-Glutamate (R02199, EC 2.6.1.42). Catalysed by branched-chain amino acid aminotransferase: LOTGIDRAFT_163115.
  L-3-Aminoisobutanoate <=> (S)-Methylmalonate semialdehyde. L-3-Aminoisobutanoate + 2-Oxoglutarate <=> (S)-Methylmalonate semialdehyde + L-Glutamate (R04188, EC 2.6.1.22). Catalysed by 4-aminobutyrate aminotransferase / (S)-3-amino-2-methylpropionate transaminase: LOTGIDRAFT_156617.

Compounds on the reference map, across all species:
Acetyl-CoA; Thiamin diphosphate; Succinyl-CoA; Propanoyl-CoA; L-Leucine; 3-Methyl-2-oxobutanoic acid; Acetoacetate; L-Valine; 4-Methyl-2-oxopentanoate; Acetoacetyl-CoA; 2-Methyl-3-oxopropanoate; (S)-3-Hydroxy-3-methylglutaryl-CoA; L-Isoleucine; 2-Methylpropanoyl-CoA; (S)-3-Methyl-2-oxopentanoic acid; (S)-Methylmalonyl-CoA; (R)-3-Amino-2-methylpropanoate; (R)-Methylmalonyl-CoA; Methylmalonate; 3-Methylbutanoyl-CoA; 3-Methylcrotonyl-CoA; 3-Methylglutaconyl-CoA; L-3-Aminoisobutanoate; 2-Methylacetoacetyl-CoA; 2-Methylbut-2-enoyl-CoA; 2-Methylprop-2-enoyl-CoA; (2S,3S)-3-Hydroxy-2-methylbutanoyl-CoA; Branched chain fatty acid; 3-Hydroxyisovaleryl-CoA; (S)-3-Hydroxyisobutyryl-CoA; (S)-3-Hydroxyisobutyrate; (S)-Methylmalonate semialdehyde; Enzyme N6-(lipoyl)lysine; Enzyme N6-(dihydrolipoyl)lysine; 3-Methyl-1-hydroxybutyl-ThPP; [Dihydrolipoyllysine-residue (2-methylpropanoyl)transferase] S-(3-methylbutanoyl)dihydrolipoyllysine; 2-Methyl-1-hydroxypropyl-ThPP; [Dihydrolipoyllysine-residue (2-methylpropanoyl)transferase] S-(2-methylpropanoyl)dihydrolipoyllysine; 2-Methyl-1-hydroxybutyl-ThPP; [Dihydrolipoyllysine-residue (2-methylpropanoyl)transferase] S-(2-methylbutanoyl)dihydrolipoyllysine; (S)-2-Methylbutanoyl-CoA; 3-Hydroxyisovalerate

The pathway described above: Valine, leucine and isoleucine degradation - Lottia gigantea (owl limpet)
KEGG pathway lgi00280
Class: Metabolism > Amino acid metabolism

Modules complete in this genome:
  Leucine degradation, leucine => acetoacetate + acetyl-CoA (M00036)
  Propanoyl-CoA metabolism, propanoyl-CoA => succinyl-CoA (M00741)

Related pathways:
  Citrate cycle (TCA cycle); Pyrimidine metabolism; Valine, leucine and isoleucine biosynthesis; Propanoate metabolism; Terpenoid backbone biosynthesis
